MapMan bin: Multi-process regulation > TOR (Target Of Rapamycin) signalling > TOR kinase substrates > TOR-dependent regulatory protein (MRF) of protein translation
Species: Cucumis sativus
Database: MapMan bin assignment (MapMan store resource 536)
Identifier: 27.10.2.2
Parent bin: Multi-process regulation > TOR (Target Of Rapamycin) signalling > TOR kinase substrates

Genes assigned to this bin (1):
- csav3_1g009180
